RNA processing > RNA modification > pseudouridylation > TruA-type tRNA pseudouridine synthase
Arabidopsis thaliana, MapMan bin assignment (Mercator4 X4, Ensembl Plants 39)

Identifier: 16.7.2.2
Parent bin: RNA processing > RNA modification > pseudouridylation

Genes assigned to this bin (7):
AT1G09800, AT1G20370, AT1G34150, AT1G76120, AT2G30320, AT3G06950, AT5G35400
